Lipid metabolism > fatty acid biosynthesis > plastidial fatty acid synthase (ptFAS) system > ketoacyl-ACP synthase (ptKAS) activities
Brassica napus, MapMan bin assignment (PLAZA 5.0)

Identifier: 5.1.4.2
Parent bin: Lipid metabolism > fatty acid biosynthesis > plastidial fatty acid synthase (ptFAS) system
Child terms with annotated genes: Lipid metabolism > fatty acid biosynthesis > plastidial fatty acid synthase (ptFAS) system > ketoacyl-ACP synthase (ptKAS) activities > ketoacyl-ACP synthase I (7); Lipid metabolism > fatty acid biosynthesis > plastidial fatty acid synthase (ptFAS) system > ketoacyl-ACP synthase (ptKAS) activities > ketoacyl-ACP synthase II (8); Lipid metabolism > fatty acid biosynthesis > plastidial fatty acid synthase (ptFAS) system > ketoacyl-ACP synthase (ptKAS) activities > ketoacyl-ACP synthase III (4)

Lipid metabolism > fatty acid biosynthesis > plastidial fatty acid synthase (ptFAS) system > ketoacyl-ACP synthase (ptKAS) activities > ketoacyl-ACP synthase I (7):
- A02p29820
- A06p46020
- A09p22220
- C02p47230
- C02p47250
- C07p29510
- C09p28380

Lipid metabolism > fatty acid biosynthesis > plastidial fatty acid synthase (ptFAS) system > ketoacyl-ACP synthase (ptKAS) activities > ketoacyl-ACP synthase II (8):
- A02p19640
- A06p15410
- A07p29130
- A07p40600
- C02p32170
- C05p17660
- C06p32990
- C06p48970

Lipid metabolism > fatty acid biosynthesis > plastidial fatty acid synthase (ptFAS) system > ketoacyl-ACP synthase (ptKAS) activities > ketoacyl-ACP synthase III (4):
- A09p13150
- A09p16150
- C09p15600
- C09p19490
